Protein homeostasis > protein quality control > ER Quality Control (ERQC) machinery > BiP chaperone system > co-chaperone (ERdj3a)
Petunia axillaris, MapMan bin assignment (PLAZA 5.0)

Identifier: 19.1.1.2.2
Parent bin: Protein homeostasis > protein quality control > ER Quality Control (ERQC) machinery > BiP chaperone system

Genes assigned to this bin (1):
- Peaxi162Scf01132g00127
